Solute transport > porins > outer membrane porin (OEP23)
Physcomitrium patens, MapMan bin assignment (MapMan store resource 542)

Identifier: 24.4.3
Parent bin: Solute transport > porins

Genes assigned to this bin (1):
- pp3c1_37080v3.1
